AGORA2 Clostridium sticklandii DSM 519: Reactions with no subsystem
Organism: Clostridium sticklandii DSM 519
10 reactions and 21 genes.

- ADP [cytosol] + 4 H+ [extracellular space] + phosphate [cytosol] => ATP [cytosol] + H2O [cytosol] + 3 H+ [cytosol]. ATP synthase (four protons for one ATP) (EC 3.6.3.14), encoded by (499177.3.peg.2103 and 499177.3.peg.2104 and 499177.3.peg.2105 and 499177.3.peg.2106 and 499177.3.peg.2107 and 499177.3.peg.2108 and 499177.3.peg.2109 and 499177.3.peg.2110) or (499177.3.peg.2294 and 499177.3.peg.2295 and 499177.3.peg.2296 and 499177.3.peg.2297 and 499177.3.peg.2298 and 499177.3.peg.2299 and 499177.3.peg.2300 and 499177.3.peg.2301). MetaNetX MNXR81785.
- 2 Fe2+ + H+ + NAD+ <=> 2 Fe3+ + NADH in the cytosol. Fe2 NAD oxidoreductase, encoded by g.1828.peg.323. MetaNetX MNXR7459.
- 0.0079397 10-Formyltetrahydrofolate + 0.0079397 2-Demethylmenaquinone 8 + 0.0079397 5-Methyltetrahydrofolate + 0.0079397 acyl carrier protein + 0.0018061 Peptidoglycan polymer (n subunits) + 0.0079397 Adenosylcobalamin + 0.0018061 Anteisoheptadecanoyllipoteichoic acid (n=24), linked, unsubstituted + 0.0018061 Anteisoheptadecanoyllipoteichoic acid (n=24), linked, N-acetyl-D-glucosamine + 0.0018061 Anteisoheptadecanoyllipoteichoic acid (n=24), linked, D-alanine substituted + 0.0018061 Anteisoheptadecanoyllipoteichoic acid (n=24), linked, glucose substituted + 0.26756 L-alanine + 0.0079397 S-Adenosyl-L-methionine + 0.1934 L-arginine + 0.14833 L-asparagine + 0.14833 L-aspartate + 41.2914 ATP + 0.0079397 calcium(2+) + 0.0079397 Chloride + 0.0085871 cardiolipin (tetraoctadecanoyl, n-C18:0) + 0.0085871 cardiolipin (14-methyl-hexadecanoyl, anteiso-C17) + 0.0085871 cardiolipin (15-methyl-hexadecanoyl, iso-C17) + 0.0079397 CoA + 0.0079397 Co2+ + 0.026124 CTP + 0.0079397 Cu2+ + 0.056954 L-cysteine + 0.017928 dATP + 0.0089503 dCTP + 0.0089503 dGTP + DNA replication + 0.017928 dTTP + 0.0079397 FAD + 0.0079397 Fe2+ + 0.0079397 Fe3+ + 0.26101 L-glutamine + 0.26101 L-glutamate + 0.40933 Glycine + 0.0018061 glycerol teichoic acid (n=45), linked, unsubstituted + 0.0018061 glycerol teichoic acid (n=45), linked, D-ala substituted + 0.0018061 glycerol teichoic acid (n=45), linked, glucose substituted + 0.0079397 Reduced glutathione + 0.042403 GTP + 41.257 H+ + 0.081948 L-histidine + 0.0018061 Isoheptadecanoyllipoteichoic acid (n=24), linked, unsubstituted + 0.0018061 Isoheptadecanoyllipoteichoic acid (n=24), linked, N-acetyl-D-glucosamine + 0.0018061 Isoheptadecanoyllipoteichoic acid (n=24), linked, D-alanine substituted + 0.0018061 Isoheptadecanoyllipoteichoic acid (n=24), linked, glucose substituted + 0.27043 L-isoleucine + 0.0079397 potassium + 0.34746 L-leucine + 0.3237 L-lysine + 0.1135 L-methionine + 0.0079397 magnesium + 0.0079397 Mn2+ + 0.0079397 Menaquinone 8 + 0.0079397 NAD+ + 0.0079397 NADP+ + 0.0085871 phosphatidylethanolamine (dioctadecanoyl, n-C18:0) + 0.0085871 Phosphatidylethanolamine (14-methyl-hexadecanoyl, anteiso-C17) + 0.0085871 Phosphatidylethanolamine (15-methyl-hexadecanoyl, iso-C17) + 0.0085871 Phosphatidylglycerol (dioctadecanoyl, n-C18:0) + 0.0085871 Phosphatidylglycerol (14-methyl-hexadecanoyl, anteiso-C17) + 0.0085871 Phosphatidylglycerol (15-methyl-hexadecanoyl, iso-C17) + 0.17619 L-phenylalanine + 0.0079397 Protoheme + 0.16103 L-proline + Protein biosynthesis + 0.0079397 Putrescine + 0.0079397 Pyridoxal 5-phosphate + 0.0079397 Ubiquinone-8 + 0.0079397 Riboflavin + RNA transcription + 0.21675 L-serine + 0.0079397 Siroheme + 0.0079397 sulfate + 0.0079397 Spermidine + 0.0018061 Stearoyllipoteichoic acid (n=24), linked, unsubstituted + 0.0018061 Stearoyllipoteichoic acid (n=24), linked, N-acetyl-D-glucosamine + 0.0018061 Stearoyllipoteichoic acid (n=24), linked, D-alanine substituted + 0.0018061 Stearoyllipoteichoic acid (n=24), linked, glucose substituted + 0.0018061 minor teichoic acid (acetylgalactosamine glucose phosphate, n=30) + 0.0079397 5,6,7,8-Tetrahydrofolate + 0.0079397 Thiamine diphosphate + 0.18684 L-threonine + 0.054496 L-tryptophan + 0.11104 L-tyrosine + 0.0018061 Undecaprenyl diphosphate + 0.001806 UDP-D-glucuronate + 0.028225 UTP + 0.30772 L-valine + 0.0079397 Zinc => 0.0072242 Peptidoglycan polymer (n-1 subunits) + 41.257 ADP + 0.0079397 apoprotein + Produced biomass + 0.0079397 Cobinamide + 0.0079397 5,6-Dimethylbenzimidazole + 45.354 H2O + 41.2491 phosphate + 0.1849 Diphosphate in the cytosol. biomass052, no gene assigned.
- H+ + NADH + Riboflavin => NAD+ + Reduced riboflavin in the cytosol. flavin reductase (NAD) (EC 1.5.1.36, 1.5.1.41), encoded by g.1828.peg.2382. MetaNetX MNXR82867.
- Reduced ferredoxin => Oxidized ferredoxin + Hydrogen in the cytosol. hydrogen:ferredoxin oxidoreductase (EC 1.12.7.2), no gene assigned.
- H+ + Menaquinone 8 + NADH => Menaquinol 8 + NAD+ in the cytosol. NADH dehydrogenase (menaquinone-8 & 0 protons) (EC 1.6.5.3), encoded by g.1828.peg.2142 or g.1828.peg.943. MetaNetX MNXR83428.
- H+ + NADH + Ubiquinone-8 => NAD+ + Ubiquinol-8 in the cytosol. NADH dehydrogenase (ubiquinone-8 ) (EC 1.6.5.3), encoded by g.1828.peg.943 or g.1828.peg.2142. MetaNetX MNXR83430.
- 2-Demethylmenaquinone 8 + H+ + NADH => 2-Demethylmenaquinol 8 + NAD+ in the cytosol. NADH dehydrogenase (demethylmenaquinone-8 & 0 protons) (EC 1.6.5.3), encoded by g.1828.peg.2142 or g.1828.peg.943. MetaNetX MNXR26765.
- 5 H+ + 3 NADH + Nitrite => 2 H2O + 3 NAD+ + Ammonium in the cytosol. nitrite Reductase (NADH) (EC 1.7.1.15), encoded by 499177.3.907_49.peg. MetaNetX MNXR83471.
- 5 H+ + 3 NADPH + Nitrite => 2 H2O + 3 NADP+ + Ammonium in the cytosol. Nitrite reductase (NADP) (EC 1.7.1.4), encoded by 499177.3.907_49.peg. MetaNetX MNXR83472.